MapMan bin: Enzyme classification > EC_3 hydrolases > EC_3.4 hydrolase acting on peptide bond (peptidase)
Species: Schrenkiella parvula
Database: MapMan bin assignment (PLAZA 5.0)
Identifier: 50.3.4
Parent bin: Enzyme classification > EC_3 hydrolases

Genes assigned to this bin (10):
Sp7g34420, Sp1g05070, Sp6g00630, Sp3g04230, Sp1g18120, Sp5g31270, Sp2g01380, Sp2g24740, Sp7g12660, Sp5g15980
